# Carbohydrate metabolism > starch metabolism > degradation > phosphorylation

Organism: Coffea canephora
Source: MapMan bin assignment (PLAZA 5.0)

Carbohydrate metabolism > starch metabolism > degradation > phosphorylation > glucan, water dikinase (GWD) (1):
Cc11_g15490

Carbohydrate metabolism > starch metabolism > degradation > phosphorylation > phosphoglucan, water dikinase (PWD) (1):
- Cc03_g10000

Carbohydrate metabolism > starch metabolism > degradation > phosphorylation > dikinase regulator (ESV1) (1):
- Cc10_g00730

Identifier: 3.2.3.1
Parent bin: Carbohydrate metabolism > starch metabolism > degradation
Child terms with annotated genes: Carbohydrate metabolism > starch metabolism > degradation > phosphorylation > glucan, water dikinase (GWD) (1); Carbohydrate metabolism > starch metabolism > degradation > phosphorylation > phosphoglucan, water dikinase (PWD) (1); Carbohydrate metabolism > starch metabolism > degradation > phosphorylation > dikinase regulator (ESV1) (1)
